Menaquinone biosynthesis in Gemmata massiliana

Class: Quinol/quinone metabolism. Proteins placed by automatic annotation (unreviewed entries).

Sub-pathway: menaquinol from 1,4-dihydroxy-2-naphthoate
Step 2 of 2: demethylmenaquinone methyltransferase (EC 2.1.1.163). Genes: menG (SOIL9_19320, A0A6P2D8E4)
  a 2-demethylmenaquinol + S-adenosyl-L-methionine = a menaquinol + S-adenosyl-L-homocysteine + H(+) [RHEA:42640]

Not placed at a step:
Member: aminodeoxyfutalosine synthase (EC 2.5.1.120). Genes: mqnE (SOIL9_76670, A0A6P2DGW1)
  3-[(1-carboxyvinyl)-oxy]benzoate + S-adenosyl-L-methionine + H2O = 6-amino-6-deoxyfutalosine + hydrogencarbonate + L-methionine + H(+) [RHEA:33075]
Member: cyclic dehypoxanthinyl futalosine synthase (EC 1.21.98.1). Genes: mqnC (SOIL9_68390, A0A6P2CS03)
  dehypoxanthine futalosine + S-adenosyl-L-methionine = cyclic dehypoxanthinylfutalosinate + 5'-deoxyadenosine + L-methionine + H(+) [RHEA:33083]
Member: 5,8-dihydroxy-2-naphthoate synthase (EC 4.1.99.29). Genes: mqnD (SOIL9_58230, A0A6P2CSI6)
  cyclic dehypoxanthinylfutalosinate = 1,4-dihydroxy-6-naphthoate + dihydroxyacetone [RHEA:33087]
Member: chorismate dehydratase (EC 4.2.1.151). Genes: mqnA (SOIL9_68400, A0A6P2CT53)
  chorismate = 3-[(1-carboxyvinyl)-oxy]benzoate + H2O [RHEA:40051]
